PHAs Metabolism in Actinoplanes philippinensis DSM 43019
Subsystem of EMBL GEMs Actinoplanes philippinensis DSM 43019, a genome-scale metabolic model of Actinoplanes philippinensis DSM 43019. It holds 6 reactions and 1 gene.
The model file names no subsystems; reactions are grouped by the subsystem or pathway that their identifiers have in BiGG, VMH, KEGG or MetaCyc, so a group may be only a fragment of its pathway.

1. 3 Hydroxyacyl ACPCoA Transacylase (3HAACOAT120)
   (R)-3-Hydroxydodecanoyl-[acyl-carrier protein] + CoA <-> Acyl carrier protein + (R)-3-Hydroxydodecanoyl-CoA  (cytosol)

2. 3 Hydroxyacyl ACPCoA Transacylase (3HAACOAT140)
   (R)-3-Hydroxytetradecanoyl-[acyl-carrier protein] + CoA <-> Acyl carrier protein + (R)-3-hydroxytetradecanoyl-coa  (cytosol)

3. 3 Hydroxyacyl ACPCoA Transacylase (3HAACOAT80)
   (R)-3-Hydroxyoctanoyl-[acyl-carrier protein] + CoA <-> Acyl carrier protein + (R)-Hydroxyoctanoyl-CoA  (cytosol)

4. 3R  3 Hydroxyacyl CoANADP oxidoreductase (RHACOAR80), EC 1.1.1.36
   3-Oxooctanoyl-CoA + H+ + NADPH <-> NADP+ + (R)-Hydroxyoctanoyl-CoA  (cytosol)
   Genes: WP_093619093.1

5. 3R  3 Hydroxyacyl CoANADP oxidoreductase (RHACOAR140), EC 1.1.1.36
   3-Oxotetradecanoyl-CoA + H+ + NADPH <-> NADP+ + (R)-3-hydroxytetradecanoyl-coa  (cytosol)
   Genes: WP_093619093.1

6. R  Hydroxyacyl CoANADP oxidoreductase (RHACOAR120)
   3-Oxododecanoyl-CoA + H+ + NADPH <-> NADP+ + (R)-3-Hydroxydodecanoyl-CoA  (cytosol)
   Genes: WP_093619093.1